Organism: Pedobacter psychrophilus. Proteins placed by automatic annotation (unreviewed entries).

Sub-pathway: (S)-dihydroorotate from bicarbonate
Step 1 of 3: carbamoyl-phosphate synthase (glutamine-hydrolyzing) (EC 6.3.5.5); glutaminase (EC 3.5.1.2). Genes: carA (A5893_08465, A0A179DFD2)
  hydrogencarbonate + L-glutamine + 2 ATP + H2O = carbamoyl phosphate + L-glutamate + 2 ADP + phosphate + 2 H(+) [RHEA:18633]
  L-glutamine + H2O = L-glutamate + NH4(+) [RHEA:15889]
Step 2 of 3: aspartate carbamoyltransferase (EC 2.1.3.2). Genes: pyrB (A5893_09185, A0A179DFS3)
  carbamoyl phosphate + L-aspartate = N-carbamoyl-L-aspartate + phosphate + H(+) [RHEA:20013]

Sub-pathway: orotate from (S)-dihydroorotate (quinone route)
Step 1 of 1: dihydroorotate dehydrogenase (quinone) (EC 1.3.5.2). Genes: pyrD (A5893_07245, A0A179DI33)
  (S)-dihydroorotate + a quinone = orotate + a quinol [RHEA:30187]

Sub-pathway: UMP from orotate
Step 1 of 2: orotate phosphoribosyltransferase (EC 2.4.2.10). Genes: pyrE (A5893_15070, A0A179DCD2)
  orotidine 5'-phosphate + diphosphate = orotate + 5-phospho-alpha-D-ribose 1-diphosphate [RHEA:10380]
Step 2 of 2: orotidine-5'-phosphate decarboxylase (EC 4.1.1.23). Genes: A5893_03335 (A0A179DMY7)
  orotidine 5'-phosphate + H(+) = UMP + CO2 [RHEA:11596]

Pathway: UMP biosynthesis via de novo pathway (pyrimidine metabolism) in Pedobacter psychrophilus.
